Organism: Camellia sinensis
Source: TeaCyc enzyme list, placed on PMN pathways by enzyme name (computationally predicted pathway/genome database)

Steps:
1. a phytochelatin + glutathione => a phytochelatin + glycine (EC 2.3.2.15)
   enzyme: phytochelatin synthase, encoded by CSS0042909, CSS0021815, CSS0021890, CSS0043139, CSS0022939, CSS0000185, CSS0035667, CSS0014728, CSS0017828, CSS0017377, CSS0039506

Genes (11): CSS0042909, CSS0021815, CSS0021890, CSS0043139, CSS0022939, CSS0000185, CSS0035667, CSS0014728, CSS0017828, CSS0017377, CSS0039506

The pathway described above is: phytochelatins biosynthesis

Identifier: PWY-6745
Synonyms: biosynthesis of heavy metal-binding ligands
Pathway class: Detoxification
Evidence in the reference record: computational

Summary (from the reference record of this pathway):
Phytochelatins are oligomers of glutathione that function as metal chelators and are vital for heavy metal detoxification by organisms [PMID 19224399]. They are widely distributed among living organisms including fungi, algae, nematodes and higher plants. Phytochelatins are formed by the action of the enzyme phytochelatin synthase [PMID 21369921]. The enzyme mechanism has been studied in detail and it appears that the substrate is glutathione molecules with blocked thiol groups. Increase in the amount of heavy metals leads to glutathione being blocked, which in turn results in increased phytochelatin synthase activity in the cells [PMID 19067014, 19017114]. In higher plants the phytochelatins are transported to the vacuoles for the sequestering of metal ions away from proteins in the cytosol.
